Pathway: Cyanoamino acid metabolism - Pandoraea oxalativorans
KEGG pathway pox00460
Organism: Pandoraea oxalativorans (Prokaryotes > Bacteria > Betaproteobacteria > Pandoraea)
Projected from a reference pathway through KEGG orthologs, so not all of it need apply to this organism.
Class: Metabolism > Metabolism of other amino acids

## Reactions
  Formamide => Ammonia. Formamide + H2O <=> Formate + Ammonia (R00524, EC 3.5.1.49). Catalysed by formamidase: MB84_04675, MB84_19830.
  L-Asparagine => L-Aspartate. L-Asparagine + H2O <=> L-Aspartate + Ammonia (R00485, EC 3.5.1.1). Catalysed by L-asparaginase: MB84_15075, ansB (MB84_16945); L-asparaginase / beta-aspartyl-peptidase: MB84_11995.
  3-Cyano-L-alanine => gamma-Glutamyl-beta-cyanoalanine. 3-Cyano-L-alanine + L-Glutamate <=> gamma-Glutamyl-beta-cyanoalanine + H2O (R03970, EC 2.3.2.2). Catalysed by gamma-glutamyltranspeptidase / glutathione hydrolase: MB84_09745, MB84_09670.
  3-Aminopropiononitrile => gamma-Glutamyl-beta-aminopropiononitrile. 3-Aminopropiononitrile + L-Glutamate <=> gamma-Glutamyl-beta-aminopropiononitrile + H2O (R03971, EC 2.3.2.2). Catalysed by gamma-glutamyltranspeptidase / glutathione hydrolase: MB84_09745, MB84_09670.
  Dhurrin => (S)-4-Hydroxymandelonitrile. Dhurrin + H2O <=> (S)-4-Hydroxymandelonitrile + beta-D-Glucose (R10035, EC 3.2.1.21). Catalysed by beta-glucosidase: MB84_08360.
  Glycine <=> L-Serine. 5,10-Methylenetetrahydrofolate + Glycine + H2O <=> Tetrahydrofolate + L-Serine (R00945, EC 2.1.2.1). Catalysed by glycine hydroxymethyltransferase: glyA (MB84_21935).
  Prunasin => Mandelonitrile. Prunasin + H2O <=> Mandelonitrile + D-Glucose (R02558, EC 3.2.1.21). Catalysed by beta-glucosidase: MB84_08360.
  Amygdalin => Prunasin. Prunasin + D-Glucose <=> Amygdalin + H2O (R02985, EC 3.2.1.21). Catalysed by beta-glucosidase: MB84_08360.
  Lotaustralin => (2R)-2-Hydroxy-2-methylbutanenitrile. Lotaustralin + H2O <=> (2R)-2-Hydroxy-2-methylbutanenitrile + beta-D-Glucose (R10039, EC 3.2.1.21). Catalysed by beta-glucosidase: MB84_08360.
  Linamarin => Acetone cyanohydrin. Linamarin + H2O <=> Acetone cyanohydrin + beta-D-Glucose (R10040, EC 3.2.1.21). Catalysed by beta-glucosidase: MB84_08360.
